Pathway: Valine, leucine and isoleucine biosynthesis - Tenuifilum thalassicum
KEGG pathway ttz00290
Organism: Tenuifilum thalassicum (Prokaryotes > Bacteria > Bacteroidota > Tenuifilum)
Projected from a reference pathway through KEGG orthologs, so not all of it need apply to this organism.
Class: Metabolism > Amino acid metabolism

Valine/isoleucine biosynthesis, pyruvate => valine / 2-oxobutanoate => isoleucine (module M00019, complete in this genome):
(1) Pyruvate => (S)-2-Acetolactate. (S)-2-Acetolactate + CO2 <=> 2 Pyruvate (R00226, EC 2.2.1.6). Catalysed by acetolactate synthase I/II/III large subunit: ilvB (FHG85_03515); acetolactate synthase I/III small subunit: ilvN (FHG85_03520).
(2) (S)-2-Acetolactate <=> 3-Hydroxy-3-methyl-2-oxobutanoic acid (R05071, EC 1.1.1.86). Catalysed by ketol-acid reductoisomerase: ilvC (FHG85_03525).
(3) 3-Hydroxy-3-methyl-2-oxobutanoic acid <=> (R)-2,3-Dihydroxy-3-methylbutanoate. (R)-2,3-Dihydroxy-3-methylbutanoate + NADP+ <=> 3-Hydroxy-3-methyl-2-oxobutanoic acid + NADPH + H+ (R04440, EC 1.1.1.86). Catalysed by ketol-acid reductoisomerase: ilvC.
  Alternative to steps 2-3: (S)-2-Acetolactate => (R)-2,3-Dihydroxy-3-methylbutanoate. (R)-2,3-Dihydroxy-3-methylbutanoate + NADP+ <=> (S)-2-Acetolactate + NADPH + H+ (R04439, EC 1.1.1.86). Catalysed by ketol-acid reductoisomerase: ilvC.
(4) (R)-2,3-Dihydroxy-3-methylbutanoate => 3-Methyl-2-oxobutanoic acid. (R)-2,3-Dihydroxy-3-methylbutanoate <=> 3-Methyl-2-oxobutanoic acid + H2O (R04441, EC 4.2.1.9). Catalysed by dihydroxy-acid dehydratase: ilvD (FHG85_03510).
(5) 3-Methyl-2-oxobutanoic acid => L-Valine. L-Valine + 2-Oxoglutarate <=> 3-Methyl-2-oxobutanoic acid + L-Glutamate (R01214, EC 2.6.1.42). Catalysed by branched-chain amino acid aminotransferase: FHG85_01715, FHG85_03455, FHG85_05185.
(6) New starting compound: 2-Oxobutanoate => (S)-2-Aceto-2-hydroxybutanoate. Pyruvate + 2-Oxobutanoate <=> (S)-2-Aceto-2-hydroxybutanoate + CO2 (R08648, EC 2.2.1.6). Catalysed by acetolactate synthase I/II/III large subunit: ilvB; acetolactate synthase I/III small subunit: ilvN.
(7) (S)-2-Aceto-2-hydroxybutanoate <=> (R)-3-Hydroxy-3-methyl-2-oxopentanoate (R05069, EC 1.1.1.86). Catalysed by ketol-acid reductoisomerase: ilvC.
(8) (R)-3-Hydroxy-3-methyl-2-oxopentanoate <=> (R)-2,3-Dihydroxy-3-methylpentanoate. (R)-2,3-Dihydroxy-3-methylpentanoate + NADP+ <=> (R)-3-Hydroxy-3-methyl-2-oxopentanoate + NADPH + H+ (R05068, EC 1.1.1.86). Catalysed by ketol-acid reductoisomerase: ilvC.
(9) (R)-2,3-Dihydroxy-3-methylpentanoate => (S)-3-Methyl-2-oxopentanoic acid. (R)-2,3-Dihydroxy-3-methylpentanoate <=> (S)-3-Methyl-2-oxopentanoic acid + H2O (R05070, EC 4.2.1.9). Catalysed by dihydroxy-acid dehydratase: ilvD.
(10) (S)-3-Methyl-2-oxopentanoic acid => L-Isoleucine. L-Isoleucine + 2-Oxoglutarate <=> (S)-3-Methyl-2-oxopentanoic acid + L-Glutamate (R02199, EC 2.6.1.42). Catalysed by branched-chain amino acid aminotransferase: FHG85_01715, FHG85_03455, FHG85_05185.

Isoleucine biosynthesis, pyruvate => 2-oxobutanoate (module M00535, complete in this genome):
(1) Pyruvate => (R)-2-Methylmalate. Acetyl-CoA + Pyruvate + H2O <=> (R)-2-Methylmalate + CoA (R07399, EC 2.3.3.21). Catalysed by (R)-citramalate synthase: FHG85_03545.
(2) (R)-2-Methylmalate => 2-Methylmaleate. (R)-2-Methylmalate <=> 2-Methylmaleate + H2O (R03896, EC 4.2.1.35). Catalysed by 3-isopropylmalate/(R)-2-methylmalate dehydratase large subunit: leuC (FHG85_03535); 3-isopropylmalate/(R)-2-methylmalate dehydratase small subunit: leuD (FHG85_03540).
(3) 2-Methylmaleate => D-erythro-3-Methylmalate. 2-Methylmaleate + H2O <=> D-erythro-3-Methylmalate (R03898, EC 4.2.1.35). Catalysed by 3-isopropylmalate/(R)-2-methylmalate dehydratase large subunit: leuC; 3-isopropylmalate/(R)-2-methylmalate dehydratase small subunit: leuD.
(4) D-erythro-3-Methylmalate => 2-Oxobutanoate. 2-Oxobutanoate + CO2 + NADH + H+ <=> D-erythro-3-Methylmalate + NAD+ (R00994, EC 1.1.1.85). Catalysed by 3-isopropylmalate dehydrogenase: FHG85_03550.

Leucine biosynthesis, 2-oxoisovalerate => 2-oxoisocaproate (module M00432, complete in this genome):
(1) 3-Methyl-2-oxobutanoic acid + Acetyl-CoA => alpha-Isopropylmalate. alpha-Isopropylmalate + CoA <=> Acetyl-CoA + 3-Methyl-2-oxobutanoic acid + H2O (R01213, EC 2.3.3.13). Catalysed by 2-isopropylmalate synthase: FHG85_03530.
(2) alpha-Isopropylmalate <=> (2R,3S)-3-Isopropylmalate. alpha-Isopropylmalate <=> 2-Isopropylmaleate + H2O (R03968, EC 4.2.1.33). Catalysed by 3-isopropylmalate/(R)-2-methylmalate dehydratase large subunit: leuC; 3-isopropylmalate/(R)-2-methylmalate dehydratase small subunit: leuD. Then: (2R,3S)-3-Isopropylmalate <=> 2-Isopropylmaleate + H2O (R04001, EC 4.2.1.33). Catalysed by 3-isopropylmalate/(R)-2-methylmalate dehydratase large subunit: leuC; 3-isopropylmalate/(R)-2-methylmalate dehydratase small subunit: leuD.
(3) (2R,3S)-3-Isopropylmalate => 4-Methyl-2-oxopentanoate. (2R,3S)-3-Isopropylmalate + NAD+ <=> (2S)-2-Isopropyl-3-oxosuccinate + NADH + H+ (R04426, EC 1.1.1.85). Catalysed by 3-isopropylmalate dehydrogenase: FHG85_03550. Then: 4-Methyl-2-oxopentanoate + CO2 <=> (2S)-2-Isopropyl-3-oxosuccinate (R01652). Non-enzymatic.

Further reactions:
  L-Threonine => 2-Oxobutanoate. L-Threonine <=> 2-Oxobutanoate + Ammonia (R00996, EC 4.3.1.19). Catalysed by threonine dehydratase: FHG85_10705.
  L-Leucine <=> 4-Methyl-2-oxopentanoate. L-Leucine + 2-Oxoglutarate <=> 4-Methyl-2-oxopentanoate + L-Glutamate (R01090, EC 2.6.1.42). Catalysed by branched-chain amino acid aminotransferase: FHG85_01715, FHG85_03455, FHG85_05185.

Modules complete in this genome:
  Valine/isoleucine biosynthesis, pyruvate => valine / 2-oxobutanoate => isoleucine (M00019)
  Isoleucine biosynthesis, pyruvate => 2-oxobutanoate (M00535)
  Isoleucine biosynthesis, threonine => 2-oxobutanoate => isoleucine (M00570)
  Leucine biosynthesis, 2-oxoisovalerate => 2-oxoisocaproate (M00432)
